# beta-Alanine metabolism - Oncorhynchus masou masou (cherry salmon)
KEGG pathway omm00410
Organism: Oncorhynchus masou masou (cherry salmon) (Eukaryotes > Animals > Fishes > other Teleostei)
Genes are placed on KEGG's reference pathway by orthology. The organism may not use every step.
Class: Metabolism > Metabolism of other amino acids

## Pyrimidine degradation, uracil => beta-alanine, thymine => 3-aminoisobutanoate (module M00046, complete in this genome)
1) Uracil <=> 5,6-Dihydrouracil. 5,6-Dihydrouracil + NADP+ <=> Uracil + NADPH + H+ (R00978, EC 1.3.1.2). Catalysed by dihydropyrimidine dehydrogenase (NADP+): dpydb (135515571), 135522682.
2) 5,6-Dihydrouracil <=> 3-Ureidopropionate. 5,6-Dihydrouracil + H2O <=> 3-Ureidopropionate (R02269, EC 3.5.2.2). Catalysed by dihydropyrimidinase: 135520383.
3) 3-Ureidopropionate <=> beta-Alanine. 3-Ureidopropionate + H2O <=> beta-Alanine + CO2 + Ammonia (R00905, EC 3.5.1.6). Catalysed by beta-ureidopropionase: upb1 (135514225).
4) New starting compound: Thymine => (R)-5,6-Dihydrothymine. (R)-5,6-Dihydrothymine + NADP+ <=> Thymine + NADPH + H+ (R01415, EC 1.3.1.2). Catalysed by dihydropyrimidine dehydrogenase (NADP+): dpydb, 135522682.
5) (R)-5,6-Dihydrothymine => (R)-3-Ureidoisobutyrate. (R)-5,6-Dihydrothymine + H2O <=> (R)-3-Ureidoisobutyrate (R03055, EC 3.5.2.2). Catalysed by dihydropyrimidinase: 135520383.
6) (R)-3-Ureidoisobutyrate => (R)-3-Amino-2-methylpropanoate. (R)-3-Ureidoisobutyrate + H2O <=> (R)-3-Amino-2-methylpropanoate + CO2 + Ammonia (R04666, EC 3.5.1.6). Catalysed by beta-ureidopropionase: upb1.

## Malonate semialdehyde pathway, propanoyl-CoA => acetyl-CoA (module M00013, partly present)
1) Propanoyl-CoA <=> Propenoyl-CoA. Electron-transferring flavoprotein + Propanoyl-CoA <=> Reduced electron-transferring flavoprotein + Propenoyl-CoA (R04432, EC 1.3.8.1). Catalysed by butyryl-CoA dehydrogenase: 135518133, 135544587. Alternatively: Propanoyl-CoA + Oxygen <=> Propenoyl-CoA + Hydrogen peroxide (R12356, EC 1.3.3.6). Catalysed by acyl-CoA oxidase: acox3 (135516134), acox1 (135522721), 135539129.
2) Propenoyl-CoA <=> 3-Hydroxypropionyl-CoA. 3-Hydroxypropionyl-CoA <=> Propenoyl-CoA + H2O (R03045, EC 4.2.1.17). Catalysed by enoyl-CoA hydratase: echs1 (135510789); enoyl-CoA hydratase / 3-hydroxyacyl-CoA dehydrogenase / 3,2-trans-enoyl-CoA isomerase: ehhadh (135547750); enoyl-CoA hydratase / long-chain 3-hydroxyacyl-CoA dehydrogenase: hadhab (135507914), 135525592.
3) 3-Hydroxypropionyl-CoA <=> 3-Hydroxypropanoate. 3-Hydroxypropanoate + CoA <=> 3-Hydroxypropionyl-CoA + H2O (R03158, EC 3.1.2.4). Catalysed by 3-hydroxyisobutyryl-CoA hydrolase: hibch (135519746).
4) 3-Hydroxypropanoate <=> 3-Oxopropanoate. Reaction R01608. No gene is listed for this step.
5) 3-Oxopropanoate => Acetyl-CoA. 3-Oxopropanoate + CoA + NAD+ <=> Acetyl-CoA + CO2 + NADH + H+ (R00705, EC 1.2.1.18, 1.2.1.27). Catalysed by malonate-semialdehyde dehydrogenase (acetylating) / methylmalonate-semialdehyde dehydrogenase: 135505706, aldh6a1 (135508199), 135557807. Alternatively: 3-Oxopropanoate + CoA + NADP+ <=> Acetyl-CoA + CO2 + NADPH + H+ (R00706, EC 1.2.1.18). Catalysed by malonate-semialdehyde dehydrogenase (acetylating) / methylmalonate-semialdehyde dehydrogenase: 135505706, aldh6a1, 135557807.

## Further reactions
* beta-Alanine <=> 3-Oxopropanoate. beta-Alanine + 2-Oxoglutarate <=> 3-Oxopropanoate + L-Glutamate (R00908, EC 2.6.1.19). Catalysed by 4-aminobutyrate aminotransferase / (S)-3-amino-2-methylpropionate transaminase: 135532530, 135535206, 135553891.
* beta-Alanine <=> beta-Alanyl-L-lysine. ATP + L-Lysine + beta-Alanine <=> ADP + Orthophosphate + beta-Alanyl-L-lysine (R00910, EC 6.3.2.11). Catalysed by carnosine synthase: 135526243, 135545750.
* beta-Alanine => beta-Alanyl-L-arginine. ATP + L-Arginine + beta-Alanine <=> ADP + Orthophosphate + beta-Alanyl-L-arginine (R00912, EC 6.3.2.11). Catalysed by carnosine synthase: 135526243, 135545750.
* beta-Alanine => Carnosine. ATP + L-Histidine + beta-Alanine <=> ADP + Orthophosphate + Carnosine (R01164, EC 6.3.2.11). Catalysed by carnosine synthase: 135526243, 135545750.
* Carnosine => beta-Alanine + L-Histidine. Carnosine + H2O <=> beta-Alanine + L-Histidine (R01166, EC 3.4.13.18, 3.4.13.20). Catalysed by beta-Ala-His dipeptidase: 135522084; cytosolic nonspecific dipeptidase: 135549876, 135552124.
* beta-Alanine => beta-Alanyl-N(pi)-methyl-L-histidine. ATP + N(pi)-Methyl-L-histidine + beta-Alanine <=> ADP + Orthophosphate + beta-Alanyl-N(pi)-methyl-L-histidine (R03286, EC 6.3.2.11). Catalysed by carnosine synthase: 135526243, 135545750.
* beta-Alanyl-N(pi)-methyl-L-histidine => beta-Alanine. beta-Alanyl-N(pi)-methyl-L-histidine + H2O <=> beta-Alanine + N(pi)-Methyl-L-histidine (R03288, EC 3.4.13.20). Catalysed by beta-Ala-His dipeptidase: 135522084.
* L-Aspartate => beta-Alanine. L-Aspartate <=> beta-Alanine + CO2 (R00489, EC 4.1.1.11, 4.1.1.15). Catalysed by glutamate decarboxylase: gad1b (135510810), 135513829, gad2 (135517396), gad1a (135519554), 135547212, 135558945; sulfinoalanine decarboxylase / aspartate 1-decarboxylase: 135510875, 135512441, 135521000.
* Malonyl-CoA => Acetyl-CoA. Malonyl-CoA <=> Acetyl-CoA + CO2 (R00233, EC 4.1.1.9). Catalysed by malonyl-CoA decarboxylase: mlycd (135509427), 135524457.
* Spermine => Spermidine + 3-Aminopropanal. Spermine + Oxygen + H2O <=> Spermidine + 3-Aminopropanal + Hydrogen peroxide (R09076, EC 1.5.3.16). Catalysed by spermine oxidase: 135506705, 135507805.
* 3-Aminopropanal => beta-Alanine. 3-Aminopropanal + NAD+ + H2O <=> beta-Alanine + NADH + H+ (R00904, EC 1.2.1.3, 1.2.1.5). Catalysed by aldehyde dehydrogenase (NAD+): 135514607, 135520438, 135522052, 135545657, 135546699, 135553206, 135553207, aldh16a1 (135555952); aldehyde dehydrogenase (NAD(P)+): aldh3b4 (135525566), 135554523, 135555255, 135555258; aldehyde dehydrogenase family 9 member A1: aldh9a1b (135511846), aldh9a1a.1 (135513136); aldehyde dehydrogenase family 7 member A1: aldh7a1 (135518336).
* 4-Aminobutyraldehyde => 4-Aminobutanoate. 4-Aminobutyraldehyde + NAD+ + H2O <=> 4-Aminobutanoate + NADH + H+ (R02549, EC 1.2.1.3). Catalysed by aldehyde dehydrogenase (NAD+): 135514607, 135520438, 135522052, 135545657, 135546699, 135553206, 135553207, aldh16a1; aldehyde dehydrogenase family 9 member A1: aldh9a1b, aldh9a1a.1; aldehyde dehydrogenase family 7 member A1: aldh7a1.
* 1,3-Diaminopropane => 3-Aminopropanal. 1,3-Diaminopropane + Oxygen + H2O <=> 3-Aminopropanal + Ammonia + Hydrogen peroxide (R03139, EC 1.4.3.21). Catalysed by primary-amine oxidase: 135554167, 135555590.

## Modules complete in this genome
* Pyrimidine degradation, uracil => beta-alanine, thymine => 3-aminoisobutanoate (M00046)
